AGORA2 Lactobacillus mucosae LM1: Nucleotide interconversion
Organism: Lactobacillus mucosae LM1
63 reactions and 36 genes.
Reactions are grouped by the subsystem they have in other AGORA2 strains.

reaction | equation | compartment | EC | gene rule | PMID
Adenylate Kinase | AMP + ATP ⇌ 2 ADP | cytoplasm | 2.7.4.3 | 1130798.3.1465_17.peg | -
Adentylate Kinase (GTP) | AMP + GTP ⇌ ADP + GDP | cytoplasm | 2.7.4.10, 2.7.4.4 | 1130798.3.1465_17.peg | -
ADPribose Diphosphatase | ADPribose + Water → AMP + 2 proton + alpha-D-Ribose 5-phosphate | cytoplasm | 3.6.1.13 | g.24465.CDS.729 | -
3, 5-Bisphosphate Nucleotidase | Water + adenosine 3,5-bismonophosphate(4-) → AMP + hydrogenphosphate | cytoplasm | 3.1.3.7, 3.1.3.97 | - | -
ATPcytidine 5-Phosphotransferase | ATP + Cytidine → ADP + CMP + proton | cytoplasm | 2.7.1.213, 2.7.1.48 | g.24465.CDS.597 | -
cytidine kinase (GTP) | Cytidine + GTP → CMP + GDP + proton | cytoplasm | 2.7.1.213, 2.7.1.48 | g.24465.CDS.597 | -
Deoxyuridine Kinase (ATP:Deoxyuridine) | ATP + Deoxyuridine → ADP + dUMP + proton | cytoplasm | 2.7.1.145, 2.7.1.21 | g.24465.CDS.1128 or g.24465.CDS.1840 | -
ATP:dUMP Phosphotransferase | ATP + dUMP ⇌ ADP + dUDP | cytoplasm | 3.2.1.18 | g.24465.CDS.69 or g.24465.CDS.1750 or g.24465.CDS.11 | -
adenylate kinase (dUTP) | AMP + dUTP ⇌ ADP + dUDP | cytoplasm | - | 1130798.3.1465_17.peg | -
Nucleoside-Diphosphate Kinase (ATP:dUDP) | ATP + dUDP ⇌ ADP + dUTP | cytoplasm | 2.7.4.6 | g.24465.CDS.459 | -
Deoxyuridine Phosphorylase | Deoxyuridine + hydrogenphosphate ⇌ 2-Deoxy-D-ribose 1-phosphate + uracil | cytoplasm | 2.4.2.1, 2.4.2.2, 2.4.2.3, 2.4.2.4 | g.24465.CDS.18 or g.24465.CDS.136 | -
Inosine hydrolase | Water + Inosine → Hypoxanthine + D-ribose | cytoplasm | 3.2.2.8 | g.24465.CDS.929 or g.24465.CDS.1768 or g.24465.CDS.147 | -
Nucleoside-Diphosphate Kinase (ATP:GDP) | ATP + GDP ⇌ ADP + GTP | cytoplasm | 2.7.4.6 | g.24465.CDS.459 | -
Nucleoside-Diphosphate Kinase (ATP:UDP) | ATP + UDP ⇌ ADP + UTP | cytoplasm | 2.7.4.6 | 1130798.3.548_16.peg | -
CTP Synthase (NH3) | ATP + Ammonium + UTP → ADP + CTP + 2 proton + hydrogenphosphate | cytoplasm | 6.3.4.2 | g.24465.CDS.742 or g.24465.CDS.1202 | -
adenylate kinase (CTP) | AMP + CTP ⇌ ADP + CDP | cytoplasm | - | 1130798.3.1465_17.peg | -
Nucleoside-Diphosphate Kinase (ATP:CDP) | ATP + CDP ⇌ ADP + CTP | cytoplasm | 2.7.4.6 | g.24465.CDS.459 | -
ribonucleoside-triphosphate reductase (CTP) | CTP + Reduced thioredoxin → dCTP + Water + Oxidized thioredoxin | cytoplasm | 1.17.4.2 | g.24465.CDS.1005 | -
adenylate kinase (dCTP) | AMP + dCTP ⇌ ADP + dCDP | cytoplasm | - | 1130798.3.1465_17.peg | -
Nucleoside-Diphosphate Kinase (ATP:dCDP) | ATP + dCDP ⇌ ADP + dCTP | cytoplasm | 2.7.4.6 | g.24465.CDS.459 | -
Ribonucleoside-Diphosphate Reductase (CDP) | CDP + Reduced thioredoxin → dCDP + Water + Oxidized thioredoxin | cytoplasm | 1.17.4.1 | g.24465.CDS.1732 and g.24465.CDS.1004 and g.24465.CDS.1282 | -
UTPcytidine 5-phosphotransferase | Cytidine + UTP → CMP + proton + UDP | cytoplasm | 2.7.1.48 | g.24465.CDS.597 | -
ribonucleoside-triphosphate reductase (UTP) | Reduced thioredoxin + UTP → dUTP + Water + Oxidized thioredoxin | cytoplasm | 1.17.4.2 | g.24465.CDS.1005 | -
Uridine triphosphate:AMP phosphotransferase | AMP + UTP ⇌ ADP + UDP | cytoplasm | 2.7.4.10 | 1130798.3.1465_17.peg | -
Nucleoside-Diphosphate Kinase (ATP:IDP) | ATP + IDP(3-) ⇌ ADP + ITP(3-) | cytoplasm | 2.7.4.6 | g.24465.CDS.459 | -
5-Nucleotidase (AMP) | AMP + Water → Adenosine + hydrogenphosphate | cytoplasm | 3.1.3.5 | g.24465.CDS.874 | -
Adenosine Kinase | Adenosine + ATP → ADP + AMP + proton | cytoplasm | 2.7.1.20, 2.7.1.74 | g.24465.CDS.490 | -
Purine-Nucleoside Phosphorylase (Adenosine) | Adenosine + hydrogenphosphate ⇌ Adenine + alpha-D-Ribose 1-phosphate | cytoplasm | 2.4.2.1 | g.24465.CDS.18 | -
adenine deaminase | Adenine + Water + proton → Hypoxanthine + Ammonium | cytoplasm | 3.5.4.2 | g.24465.CDS.671 | -
Purine-Nucleoside Phosphorylase (Xanthosine) | hydrogenphosphate + xanthosine ⇌ alpha-D-Ribose 1-phosphate + Xanthine | cytoplasm | 2.4.2.-, 2.4.2.1 | g.24465.CDS.18 | -
Ribonucleoside-Diphosphate Reductase (ADP) | ADP + Reduced thioredoxin → dADP + Water + Oxidized thioredoxin | cytoplasm | 1.17.4.1 | g.24465.CDS.1004 and g.24465.CDS.1732 and g.24465.CDS.1282 | -
adenylate kinase (dATP) | AMP + dATP ⇌ ADP + dADP | cytoplasm | - | 1130798.3.1465_17.peg | -
guanylate kinase (GMPdATP) | dATP + GMP ⇌ dADP + GDP | cytoplasm | 2.7.4.8 | g.24465.CDS.11 or g.24465.CDS.1750 | -
Nucleoside-Diphosphate Kinase (ATP:dADP) | ATP + dADP ⇌ ADP + dATP | cytoplasm | 2.7.4.6 | g.24465.CDS.459 | -
ATP:AMP Phosphotransferase Ec:2.7.4.11 | ATP + dAMP(2-) ⇌ ADP + dADP | cytoplasm | 2.7.4.11 | g.24465.CDS.1215 | -
Ribonucleoside-Diphosphate Reductase (GDP) | GDP + Reduced thioredoxin → dGDP + Water + Oxidized thioredoxin | cytoplasm | 1.17.4.1 | g.24465.CDS.1282 and g.24465.CDS.1004 and g.24465.CDS.1732 | -
adenylate kinase (dGTP) | AMP + dGTP ⇌ ADP + dGDP | cytoplasm | - | 1130798.3.1465_17.peg | -
Deoxyguanylate Kinase (dGMP:ATP) | ATP + dGMP ⇌ ADP + dGDP | cytoplasm | 2.7.4.12, 2.7.4.13, 2.7.4.8 | g.24465.CDS.1750 or g.24465.CDS.11 or g.24465.CDS.1750 or g.24465.CDS.11 | -
Nucleoside-Diphosphate Kinase (ATP:dGDP) | ATP + dGDP ⇌ ADP + dGTP | cytoplasm | 2.7.4.6 | g.24465.CDS.459 | -
Nucleoside triphosphate tripolyhydrolase | dGTP + Water → Deoxyguanosine + triphosphate(5-) | cytoplasm | 3.1.5.1 | g.24465.CDS.686 | -
ATP:Deoxyguanosine 5-Phosphotransferase | ATP + Deoxyguanosine → ADP + dGMP + proton | cytoplasm | 2.7.1.113 | ((g.24465.CDS.328 or g.24465.CDS.1140 or g.24465.CDS.1872) and (g.24465.CDS.1872 or g.24465.CDS.328 or g.24465.CDS.1140)) or g.24465.CDS.328 or g.24465.CDS.1140 or g.24465.CDS.1872 | -
5-Nucleotidase (dGMP) | dGMP + Water → Deoxyguanosine + hydrogenphosphate | cytoplasm | 3.1.3.5, 3.1.3.89 | g.24465.CDS.874 | -
adenylate kinase (Inorganic triphosphate) | AMP + triphosphate(5-) ⇌ ADP + Diphosphate | cytoplasm | 2.7.4.3 | g.24465.CDS.1215 | -
Ribonucleoside-Diphosphate Reductase (UDP) | Reduced thioredoxin + UDP → dUDP + Water + Oxidized thioredoxin | cytoplasm | 1.17.4.1 | g.24465.CDS.1282 and g.24465.CDS.1732 and g.24465.CDS.1004 | -
ribonucleoside-triphosphate reductase (ATP) | ATP + Reduced thioredoxin → dATP + Water + Oxidized thioredoxin | cytoplasm | 1.17.4.2 | g.24465.CDS.1005 | -
ribonucleoside-triphosphate reductase (GTP) | GTP + Reduced thioredoxin → dGTP + Water + Oxidized thioredoxin | cytoplasm | 1.17.4.2 | g.24465.CDS.1005 | -
Sulfate Adenylyltransferase | ATP + proton + sulfate → 5-adenylyl sulfate(2-) + Diphosphate | cytoplasm | 2.7.7.4 | 1130798.3.135_10.peg | -
Thymidine Kinase (ATP:Thymidine) | ATP + Thymidine → ADP + dTMP + proton | cytoplasm | 2.7.1.145, 2.7.1.21 | g.24465.CDS.1128 or g.24465.CDS.1840 | -
DTMP Kinase | ATP + dTMP → ADP + dTDP | cytoplasm | 2.7.4.12, 2.7.4.13, 2.7.4.9 | g.24465.CDS.1310 | -
adenylate kinase (dTTP) | AMP + dTTP ⇌ ADP + dTDP | cytoplasm | - | 1130798.3.1465_17.peg | -
Nucleoside-Diphosphate Kinase (ATP:dTDP) | ATP + dTDP ⇌ ADP + dTTP | cytoplasm | 2.7.4.6 | g.24465.CDS.459 | -
UMP Kinase | ATP + UMP ⇌ ADP + UDP | cytoplasm | 2.7.4.14, 2.7.4.22, 2.7.4.4 | 1130798.3.peg.33 | -
Adenylosuccinate Synthase | L-aspartate + GTP + IMP → N6-(1,2-Dicarboxyethyl)-AMP + GDP + 2 proton + hydrogenphosphate | cytoplasm | 6.3.4.4 | 1130798.3.1771.peg | -
Deoxyadenosine Kinase | ATP + 2-deoxyadenosine → ADP + dAMP(2-) + proton | cytoplasm | 2.7.1.145, 2.7.1.74, 2.7.1.76 | (g.24465.CDS.1140 or g.24465.CDS.328 or g.24465.CDS.1872) and (g.24465.CDS.1872 or g.24465.CDS.1140 or g.24465.CDS.328) | -
5-Nucleotidase (dAMP) | dAMP(2-) + Water → 2-deoxyadenosine + hydrogenphosphate | cytoplasm | 3.1.3.5, 3.1.3.89 | g.24465.CDS.874 | -
Guanylate Kinase (GMP:ATP) | ATP + GMP ⇌ ADP + GDP | cytoplasm | 2.7.4.8 | g.24465.CDS.1750 or g.24465.CDS.11 or g.24465.CDS.11 or g.24465.CDS.1750 | -
GMP Reductase | GMP + 2 proton + Nicotinamide adenine dinucleotide phosphate - reduced → IMP + Nicotinamide adenine dinucleotide phosphate + Ammonium | cytoplasm | 1.7.1.7 | 1130798.3.1770.peg | -
IMP Dehydrogenase | Water + IMP + Nicotinamide adenine dinucleotide → proton + Nicotinamide adenine dinucleotide - reduced + Xanthosine 5-phosphate | cytoplasm | 1.1.1.205 | 1130798.3.1398_19.peg | -
GMP Synthase | ATP + L-glutamine + Water + Xanthosine 5-phosphate → AMP + L-glutamate + GMP + 2 proton + Diphosphate | cytoplasm | 6.3.5.2 | 1130798.3.203_17.peg | -
5-Nucleotidase (GMP) | GMP + Water → Guanosine + hydrogenphosphate | cytoplasm | 3.1.3.5 | g.24465.CDS.874 | -
Guanosine ribohydrolase | Guanosine + Water → Guanine + D-ribose | cytoplasm | 3.2.2.1 | g.24465.CDS.929 or g.24465.CDS.147 or g.24465.CDS.1768 | -
5-Nucleotidase (XMP) | Water + Xanthosine 5-phosphate → hydrogenphosphate + xanthosine | cytoplasm | 3.1.3.5 | g.24465.CDS.874 | -
Xanthosine hydrolase | Water + xanthosine → D-ribose + Xanthine | cytoplasm | 3.2.2.8 | g.24465.CDS.1768 or g.24465.CDS.147 or g.24465.CDS.929 | -

Genes: g.24465.CDS.671, 1130798.3.1465_17.peg, g.24465.CDS.1215, g.24465.CDS.490, g.24465.CDS.729, 1130798.3.1771.peg, g.24465.CDS.742, g.24465.CDS.1202, g.24465.CDS.597, g.24465.CDS.1140, g.24465.CDS.328, g.24465.CDS.1872, g.24465.CDS.1750, g.24465.CDS.11, g.24465.CDS.1310, g.24465.CDS.1128, g.24465.CDS.1840, g.24465.CDS.18, g.24465.CDS.136, 1130798.3.1770.peg, 1130798.3.203_17.peg, g.24465.CDS.929, g.24465.CDS.147, g.24465.CDS.1768, 1130798.3.1398_19.peg, g.24465.CDS.459, 1130798.3.548_16.peg, g.24465.CDS.874, g.24465.CDS.686, g.24465.CDS.1004, g.24465.CDS.1732, g.24465.CDS.1282, g.24465.CDS.1005, 1130798.3.135_10.peg, 1130798.3.peg.33, g.24465.CDS.69